A KEGG organism pathway
Organism: Candidatus Phytoplasma vitis (Prokaryotes > Bacteria > Mycoplasmatota > Phytoplasma)
Derived from the reference map by orthology, which does not show that the pathway is active here.
Only part of this genome's gene assignments is listed here.

## Interactions and regulation (reference wiring, genes placed by orthology)
  Spermidine/Putrescine is linked to M6G77_01435 [potC] (relation type not given).
  D-Methionine is linked to M6G77_00850 [metI] (relation type not given).
  Zinc cation/Manganese/Fe2+ is linked to the complex of M6G77_02645 [troB] + M6G77_02650 [troC] (relation type not given).
  Biotin is linked to M6G77_01730 [ecfA1] (relation type not given).

## Genes
  M6G77_00850: ABC transporter permease subunit [K02072]
  M6G77_01435: ABC transporter permease [K11070]
  M6G77_02650: metal ABC transporter permease [K11708]
  M6G77_02645: metal ABC transporter ATP-binding protein [K11710; EC 7.2.2.5]
  M6G77_01730: ATP-binding cassette domain-containing protein [K16786; EC 7.-.-.-]
  M6G77_02480: ABC transporter ATP-binding protein/permease [K18887]
  M6G77_02475: ABC transporter ATP-binding protein/permease [K18888]

Name of this pathway: ABC transporters - Candidatus Phytoplasma vitis
KEGG pathway pvh02010
Class: Environmental Information Processing > Membrane transport
